L-leucine biosynthesis in Pseudothauera lacus

Class: Amino-acid biosynthesis. Proteins placed by automatic annotation (unreviewed entries).

Sub-pathway: L-leucine from 3-methyl-2-oxobutanoate
Step 1 of 4: 2-isopropylmalate synthase (EC 2.3.3.13). Genes: leuA (C8261_15605, A0A2T4IBV3), leuA (C8261_12310, A0A2T4IDC6)
  3-methyl-2-oxobutanoate + acetyl-CoA + H2O = (2S)-2-isopropylmalate + CoA + H(+) [RHEA:21524]
Step 2 of 4: 3-isopropylmalate dehydratase (EC 4.2.1.33). Genes: leuD (C8261_05385, A0A2T4II22), leuC (C8261_05380, A0A2T4II41)
  (2R,3S)-3-isopropylmalate = (2S)-2-isopropylmalate [RHEA:32287]
Step 3 of 4: 3-isopropylmalate dehydrogenase (EC 1.1.1.85). Genes: leuB (C8261_05390, A0A2T4II35)
  (2R,3S)-3-isopropylmalate + NAD(+) = 4-methyl-2-oxopentanoate + CO2 + NADH [RHEA:32271]
Step 4 of 4: branched-chain-amino-acid transaminase (EC 2.6.1.42). Genes: ilvE (C8261_11405, A0A2T4IEH1)
  L-isoleucine + 2-oxoglutarate = (S)-3-methyl-2-oxopentanoate + L-glutamate [RHEA:24801]
  L-valine + 2-oxoglutarate = 3-methyl-2-oxobutanoate + L-glutamate [RHEA:24813]
  L-leucine + 2-oxoglutarate = 4-methyl-2-oxopentanoate + L-glutamate [RHEA:18321]
